Bacterial chemotaxis - Borrelia miyamotoi CT14D4
KEGG pathway bmiy02030
Organism: Borrelia miyamotoi CT14D4 (Prokaryotes > Bacteria > Spirochaetota > Borrelia)
Genes are placed on KEGG's reference pathway by orthology. The organism may not use every step.
Class: Cellular Processes > Cell motility

Interactions and regulation (reference wiring, genes placed by orthology):
* Key: -> activation, -| inhibition, => induced expression, =| repressed expression, --- binding, -+- dissociation, ..> indirect effect, -/- lost interaction, ... state change.
* RJ61_02780 [cheA]/RJ61_03280 [cheA] -> RJ61_02705 [cheY]/RJ61_02795 [cheY]/RJ61_03295 [cheY]; RJ61_02785 [cheB]/RJ61_01990 [cheB] (phosphorylation)
* RJ61_02785 [cheB]/RJ61_01990 [cheB] -> RJ61_02900 [mcp] group (RJ61_02900 [mcp], RJ61_02905 [mcp], RJ61_03335 [mcp], RJ61_03340 [mcp]) (demethylation, inhibition)
* RJ61_02900 [mcp] group -> the complex of RJ61_02770 [cheW]/RJ61_01530 [cheW]/RJ61_03285 [cheW] + RJ61_02780 [cheA]/RJ61_03280 [cheA]
* RJ61_02705 [cheY]/RJ61_02795 [cheY]/RJ61_03295 [cheY] ..> the complex of RJ61_01355 [fliN] + RJ61_01360 [fliM] + RJ61_01420 [fliG]/RJ61_01065 [fliG]
* the complex of RJ61_01355 [fliN] + RJ61_01360 [fliM] + RJ61_01420 [fliG]/RJ61_01065 [fliG] ..> the complex of RJ61_01375 [motA] + RJ61_01370 [motB]
* RJ61_02950 [cheD] -> RJ61_02900 [mcp] group
* RJ61_00195 [cheR]/RJ61_01985 [cheR] -> RJ61_02900 [mcp] group (methylation, inhibition)
* RJ61_03290 [cheX] -| RJ61_02705 [cheY]/RJ61_02795 [cheY]/RJ61_03295 [cheY] (dephosphorylation)
* RJ61_01355 [fliN] -| RJ61_02705 [cheY]/RJ61_02795 [cheY]/RJ61_03295 [cheY] (dephosphorylation)

Genes:
* RJ61_02900: chemotaxis protein [K03406]
* RJ61_02905: chemotaxis protein [K03406]
* RJ61_03335: chemotaxis protein [K03406]
* RJ61_03340: chemotaxis protein [K03406]
* RJ61_02780: chemotaxis protein CheA [K03407; EC 2.7.13.3]
* RJ61_03280: chemotaxis protein CheA [K03407; EC 2.7.13.3]
* RJ61_02770: chemotaxis protein CheW [K03408]
* RJ61_01530: chemotaxis protein CheW [K03408]
* RJ61_03285: chemotaxis protein CheW [K03408]
* RJ61_02705: histidine kinase [K03413]
* RJ61_02795: chemotaxis protein CheY [K03413]
* RJ61_03295: chemotaxis protein CheY [K03413]
* RJ61_03290: chemotaxis protein CheX [K03409]
* RJ61_02785: glutamate methylesterase [K03412; EC 3.1.1.61, 3.5.1.44]
* RJ61_01990: chemotaxis protein CheY [K03412; EC 3.1.1.61, 3.5.1.44]
* RJ61_02950: chemotaxis protein CheD [K03411; EC 3.5.1.44]
* RJ61_00195: chemotaxis protein CheR [K00575; EC 2.1.1.80]
* RJ61_01985: chemotaxis protein CheR [K00575; EC 2.1.1.80]
* RJ61_01420: flagellar motor switch protein FliG [K02410]
* RJ61_01065: flagellar motor switch protein FliG [K02410]
* RJ61_01360: flagellar motor switch protein FliM [K02416]
* RJ61_01355: flagellar motor switch protein FliN [K02417]
* RJ61_01375: Motility protein A [K02556]
* RJ61_01370: flagellar motor protein MotB [K02557]
